Glycerolipid metabolism in Kluyveromyces lactis (part 4 of 5)
Subsystem of ecModel (Yeast-Species-GEMs, ec_Kluyveromyces_lactis_GEM), a genome-scale metabolic model of Kluyveromyces lactis. It holds 572 reactions and 29 genes.

315. 1-acyl-sn-glycerol-3-phosphate acyltransferase (1-16:1, 2-18:1), ER membrane (No2)
   0.0037037 prot_Q6CJA4 [cytoplasm] + pmet_r_2335 [endoplasmic reticulum membrane] => coenzyme A [endoplasmic reticulum membrane] + phosphatidate (1-16:1, 2-18:1) [endoplasmic reticulum membrane]
   Genes: ALE1 [Q6CJA4_KLULA]

316. glycerol-3-phosphate acyltransferase (18:0), ER membrane, EC 2.3.1.15, 2.3.1.42
   stearoyl-CoA + glycerol 3-phosphate => coenzyme A + 1-acyl-sn-glycerol 3-phosphate (18:0)  (endoplasmic reticulum membrane)
   Genes: GPT2 [YKR067W]

317. 1-acyl-sn-glycerol-3-phosphate acyltransferase (1-18:0, 2-16:1), ER membrane, EC 2.3.1.23, 2.3.1.51
   palmitoleoyl-CoA(4-) + 1-acyl-sn-glycerol 3-phosphate (18:0) => coenzyme A + phosphatidate (1-18:0, 2-16:1)  (endoplasmic reticulum membrane)
   Genes: ALE1 [Q6CJA4_KLULA]

318. PA phosphatase (1-18:0, 2-16:1), ER membrane, EC 3.1.3.4
   H2O + phosphatidate (1-18:0, 2-16:1) => phosphate + diglyceride (1-18:0, 2-16:1)  (endoplasmic reticulum membrane)
   Genes: PAH1 [Q6CRD9_KLULA]

319. 1-acyl-sn-glycerol-3-phosphate acyltransferase (1-18:0, 2-18:1), ER membrane (arm)
   oleoyl-CoA + 1-acyl-sn-glycerol 3-phosphate (18:0) => pmet_r_2337  (endoplasmic reticulum membrane)
   Genes: SLC1 [Q6CPY5_KLULA] or ALE1 [Q6CJA4_KLULA]

320. 1-acyl-sn-glycerol-3-phosphate acyltransferase (1-18:0, 2-18:1), ER membrane (No1)
   0.0037037 prot_Q6CPY5 [cytoplasm] + pmet_r_2337 [endoplasmic reticulum membrane] => coenzyme A [endoplasmic reticulum membrane] + phosphatidate (1-18:0, 2-18:1) [endoplasmic reticulum membrane]
   Genes: SLC1 [Q6CPY5_KLULA]

321. PA phosphatase (1-18:0, 2-18:1), ER membrane, EC 3.1.3.4
   H2O + phosphatidate (1-18:0, 2-18:1) => phosphate + diglyceride (1-18:0, 2-18:1)  (endoplasmic reticulum membrane)
   Genes: PAH1 [Q6CRD9_KLULA]

322. 1-acyl-sn-glycerol-3-phosphate acyltransferase (1-18:0, 2-18:1), ER membrane (No2)
   0.0037037 prot_Q6CJA4 [cytoplasm] + pmet_r_2337 [endoplasmic reticulum membrane] => coenzyme A [endoplasmic reticulum membrane] + phosphatidate (1-18:0, 2-18:1) [endoplasmic reticulum membrane]
   Genes: ALE1 [Q6CJA4_KLULA]

323. glycerol-3-phosphate acyltransferase (18:1), ER membrane, EC 2.3.1.15, 2.3.1.42
   oleoyl-CoA + glycerol 3-phosphate => coenzyme A + 1-acyl-sn-glycerol 3-phosphate (18:1)  (endoplasmic reticulum membrane)
   Genes: GPT2 [YKR067W]

324. 1-acyl-sn-glycerol-3-phosphate acyltransferase (1-18:1, 2-16:1), ER membrane, EC 2.3.1.23, 2.3.1.51
   palmitoleoyl-CoA(4-) + 1-acyl-sn-glycerol 3-phosphate (18:1) => coenzyme A + phosphatidate (1-18:1, 2-16:1)  (endoplasmic reticulum membrane)
   Genes: ALE1 [Q6CJA4_KLULA]

325. PA phosphatase (1-18:1, 2-16:1), ER membrane, EC 3.1.3.4
   H2O + phosphatidate (1-18:1, 2-16:1) => phosphate + diglyceride (1-18:1, 2-16:1)  (endoplasmic reticulum membrane)
   Genes: PAH1 [Q6CRD9_KLULA]

326. 1-acyl-sn-glycerol-3-phosphate acyltransferase (1-18:1, 2-18:1), ER membrane (arm)
   oleoyl-CoA + 1-acyl-sn-glycerol 3-phosphate (18:1) => pmet_r_2339  (endoplasmic reticulum membrane)
   Genes: SLC1 [Q6CPY5_KLULA] or ALE1 [Q6CJA4_KLULA]

327. 1-acyl-sn-glycerol-3-phosphate acyltransferase (1-18:1, 2-18:1), ER membrane (No1)
   0.0037037 prot_Q6CPY5 [cytoplasm] + pmet_r_2339 [endoplasmic reticulum membrane] => coenzyme A [endoplasmic reticulum membrane] + phosphatidate (1-18:1, 2-18:1) [endoplasmic reticulum membrane]
   Genes: SLC1 [Q6CPY5_KLULA]

328. PA phosphatase (1-18:1, 2-18:1), ER membrane, EC 3.1.3.4
   H2O + phosphatidate (1-18:1, 2-18:1) => phosphate + diglyceride (1-18:1, 2-18:1)  (endoplasmic reticulum membrane)
   Genes: PAH1 [Q6CRD9_KLULA]

329. 1-acyl-sn-glycerol-3-phosphate acyltransferase (1-18:1, 2-18:1), ER membrane (No2)
   0.0037037 prot_Q6CJA4 [cytoplasm] + pmet_r_2339 [endoplasmic reticulum membrane] => coenzyme A [endoplasmic reticulum membrane] + phosphatidate (1-18:1, 2-18:1) [endoplasmic reticulum membrane]
   Genes: ALE1 [Q6CJA4_KLULA]

330. dihydroxyacetone phosphate acyltransferase (16:0), ER membrane, EC 2.3.1.15, 2.3.1.42
   palmitoyl-CoA + dihydroxyacetone phosphate => coenzyme A + acylglycerone phosphate (16:0)  (endoplasmic reticulum membrane)
   Genes: SCT1 [Q6CJT4_KLULA] or GPT2 [YKR067W]

331. dihydroxyacetone phosphate acyltransferase (16:1), ER membrane, EC 2.3.1.15, 2.3.1.42
   palmitoleoyl-CoA(4-) + dihydroxyacetone phosphate => coenzyme A + acylglycerone phosphate (16:1)  (endoplasmic reticulum membrane)
   Genes: SCT1 [Q6CJT4_KLULA] or GPT2 [YKR067W]

332. dihydroxyacetone phosphate acyltransferase (18:0), ER membrane, EC 2.3.1.15, 2.3.1.42
   stearoyl-CoA + dihydroxyacetone phosphate => coenzyme A + acylglycerone phosphate (18:0)  (endoplasmic reticulum membrane)
   Genes: GPT2 [YKR067W]

333. dihydroxyacetone phosphate acyltransferase (18:1), ER membrane, EC 2.3.1.15, 2.3.1.42
   oleoyl-CoA + dihydroxyacetone phosphate => coenzyme A + acylglycerone phosphate (18:1)  (endoplasmic reticulum membrane)
   Genes: GPT2 [YKR067W]

334. glycerol-3-phosphate acyltransferase (16:0), lipid particle, EC 2.3.1.15, 2.3.1.42
   glycerol 3-phosphate + palmitoyl-CoA => coenzyme A + 1-acyl-sn-glycerol 3-phosphate (16:0)  (lipid particle)
   Genes: GPT2 [YKR067W]

335. 1-acyl-sn-glycerol-3-phosphate acyltransferase (1-16:0, 2-18:1), lipid particle (arm)
   oleoyl-CoA + 1-acyl-sn-glycerol 3-phosphate (16:0) => pmet_r_2340  (lipid particle)
   Genes: SLC1 [Q6CPY5_KLULA] or TGL4 [Q6CXK3_KLULA] or TGL5 [YOR081C]

336. 1-acyl-sn-glycerol-3-phosphate acyltransferase (1-16:0, 2-18:1), lipid particle (No1)
   0.0037037 prot_Q6CPY5 [cytoplasm] + pmet_r_2340 [lipid particle] => coenzyme A [lipid particle] + phosphatidate (1-16:0, 2-18:1) [lipid particle]
   Genes: SLC1 [Q6CPY5_KLULA]

337. 1-acyl-sn-glycerol-3-phosphate acyltransferase (1-16:0, 2-18:1), lipid particle (No2)
   pmet_r_2340 [lipid particle] + 4.3862e-09 prot_Q6CXK3 [cytoplasm] => coenzyme A [lipid particle] + phosphatidate (1-16:0, 2-18:1) [lipid particle]
   Genes: TGL4 [Q6CXK3_KLULA]

338. glycerol-3-phosphate acyltransferase (16:1), lipid particle, EC 2.3.1.15, 2.3.1.42
   glycerol 3-phosphate + palmitoleoyl-CoA(4-) => coenzyme A + 1-acyl-sn-glycerol 3-phosphate (16:1)  (lipid particle)
   Genes: GPT2 [YKR067W]

339. 1-acyl-sn-glycerol-3-phosphate acyltransferase (1-16:1, 2-18:1), lipid particle (arm)
   oleoyl-CoA + 1-acyl-sn-glycerol 3-phosphate (16:1) => pmet_r_2341  (lipid particle)
   Genes: SLC1 [Q6CPY5_KLULA] or TGL4 [Q6CXK3_KLULA] or TGL5 [YOR081C]

340. 1-acyl-sn-glycerol-3-phosphate acyltransferase (1-16:1, 2-18:1), lipid particle (No1)
   0.0037037 prot_Q6CPY5 [cytoplasm] + pmet_r_2341 [lipid particle] => coenzyme A [lipid particle] + phosphatidate (1-16:1, 2-18:1) [lipid particle]
   Genes: SLC1 [Q6CPY5_KLULA]

341. 1-acyl-sn-glycerol-3-phosphate acyltransferase (1-16:1, 2-18:1), lipid particle (No2)
   4.3862e-09 prot_Q6CXK3 [cytoplasm] + pmet_r_2341 [lipid particle] => coenzyme A [lipid particle] + phosphatidate (1-16:1, 2-18:1) [lipid particle]
   Genes: TGL4 [Q6CXK3_KLULA]

342. glycerol-3-phosphate acyltransferase (18:0), lipid particle, EC 2.3.1.15, 2.3.1.42
   glycerol 3-phosphate + stearoyl-CoA => coenzyme A + 1-acyl-sn-glycerol 3-phosphate (18:0)  (lipid particle)
   Genes: GPT2 [YKR067W]

343. 1-acyl-sn-glycerol-3-phosphate acyltransferase (1-18:0, 2-18:1), lipid particle (arm)
   oleoyl-CoA + 1-acyl-sn-glycerol 3-phosphate (18:0) => pmet_r_2342  (lipid particle)
   Genes: SLC1 [Q6CPY5_KLULA] or TGL4 [Q6CXK3_KLULA] or TGL5 [YOR081C]

344. 1-acyl-sn-glycerol-3-phosphate acyltransferase (1-18:0, 2-18:1), lipid particle (No1)
   0.0037037 prot_Q6CPY5 [cytoplasm] + pmet_r_2342 [lipid particle] => coenzyme A [lipid particle] + phosphatidate (1-18:0, 2-18:1) [lipid particle]
   Genes: SLC1 [Q6CPY5_KLULA]

345. 1-acyl-sn-glycerol-3-phosphate acyltransferase (1-18:0, 2-18:1), lipid particle (No2)
   4.3862e-09 prot_Q6CXK3 [cytoplasm] + pmet_r_2342 [lipid particle] => coenzyme A [lipid particle] + phosphatidate (1-18:0, 2-18:1) [lipid particle]
   Genes: TGL4 [Q6CXK3_KLULA]

346. glycerol-3-phosphate acyltransferase (18:1), lipid particle, EC 2.3.1.15, 2.3.1.42
   glycerol 3-phosphate + oleoyl-CoA => coenzyme A + 1-acyl-sn-glycerol 3-phosphate (18:1)  (lipid particle)
   Genes: GPT2 [YKR067W]

347. 1-acyl-sn-glycerol-3-phosphate acyltransferase (1-18:1, 2-18:1), lipid particle (arm)
   oleoyl-CoA + 1-acyl-sn-glycerol 3-phosphate (18:1) => pmet_r_2343  (lipid particle)
   Genes: SLC1 [Q6CPY5_KLULA] or TGL4 [Q6CXK3_KLULA] or TGL5 [YOR081C]

348. 1-acyl-sn-glycerol-3-phosphate acyltransferase (1-18:1, 2-18:1), lipid particle (No1)
   0.0037037 prot_Q6CPY5 [cytoplasm] + pmet_r_2343 [lipid particle] => coenzyme A [lipid particle] + phosphatidate (1-18:1, 2-18:1) [lipid particle]
   Genes: SLC1 [Q6CPY5_KLULA]

349. 1-acyl-sn-glycerol-3-phosphate acyltransferase (1-18:1, 2-18:1), lipid particle (No2)
   4.3862e-09 prot_Q6CXK3 [cytoplasm] + pmet_r_2343 [lipid particle] => coenzyme A [lipid particle] + phosphatidate (1-18:1, 2-18:1) [lipid particle]
   Genes: TGL4 [Q6CXK3_KLULA]

350. dihydroxyacetone phosphate acyltransferase (16:0), lipid particle, EC 2.3.1.15, 2.3.1.42
   dihydroxyacetone phosphate + palmitoyl-CoA => coenzyme A + acylglycerone phosphate (16:0)  (lipid particle)
   Genes: GPT2 [YKR067W]

351. dihydroxyacetone phosphate acyltransferase (16:1), lipid particle, EC 2.3.1.15, 2.3.1.42
   dihydroxyacetone phosphate + palmitoleoyl-CoA(4-) => coenzyme A + acylglycerone phosphate (16:1)  (lipid particle)
   Genes: GPT2 [YKR067W]

352. dihydroxyacetone phosphate acyltransferase (18:0), lipid particle, EC 2.3.1.15, 2.3.1.42
   dihydroxyacetone phosphate + stearoyl-CoA => coenzyme A + acylglycerone phosphate (18:0)  (lipid particle)
   Genes: GPT2 [YKR067W]

353. dihydroxyacetone phosphate acyltransferase (18:1), lipid particle, EC 2.3.1.15, 2.3.1.42
   dihydroxyacetone phosphate + oleoyl-CoA => coenzyme A + acylglycerone phosphate (18:1)  (lipid particle)
   Genes: GPT2 [YKR067W]

354. DGPP phosphatase (1-16:0, 2-16:1), vacuolar membrane, EC 3.1.3.4, 3.1.3.81
   H2O + 1,2-diacylglycerol 3-diphosphate (1-16:0, 2-16:1) => phosphatidate (1-16:0, 2-16:1) + phosphate + H+  (vacuolar membrane)
   Genes: DPP1 [Q6CTQ6_KLULA]

355. PA phosphatase (1-16:0, 2-16:1), vacuolar membrane, EC 3.1.3.4, 3.1.3.81
   phosphatidate (1-16:0, 2-16:1) + H2O => phosphate + diglyceride (1-16:0, 2-16:1)  (vacuolar membrane)
   Genes: DPP1 [Q6CTQ6_KLULA]

356. DGPP phosphatase (1-16:1, 2-16:1), vacuolar membrane, EC 3.1.3.4, 3.1.3.81
   H2O + 1,2-diacylglycerol 3-diphosphate (1-16:1, 2-16:1) => phosphate + phosphatidate (1-16:1, 2-16:1) + H+  (vacuolar membrane)
   Genes: DPP1 [Q6CTQ6_KLULA]

357. PA phosphatase (1-16:1, 2-16:1), vacuolar membrane, EC 3.1.3.4, 3.1.3.81
   H2O + phosphatidate (1-16:1, 2-16:1) => phosphate + diglyceride (1-16:1, 2-16:1)  (vacuolar membrane)
   Genes: DPP1 [Q6CTQ6_KLULA]

358. DGPP phosphatase (1-18:0, 2-16:1), vacuolar membrane, EC 3.1.3.4, 3.1.3.81
   H2O + 1,2-diacylglycerol 3-diphosphate (1-18:0, 2-16:1) => phosphate + phosphatidate (1-18:0, 2-16:1) + H+  (vacuolar membrane)
   Genes: DPP1 [Q6CTQ6_KLULA]

359. PA phosphatase (1-18:0, 2-16:1), vacuolar membrane, EC 3.1.3.4, 3.1.3.81
   H2O + phosphatidate (1-18:0, 2-16:1) => phosphate + diglyceride (1-18:0, 2-16:1)  (vacuolar membrane)
   Genes: DPP1 [Q6CTQ6_KLULA]

360. DGPP phosphatase (1-18:1, 2-16:1), vacuolar membrane, EC 3.1.3.4, 3.1.3.81
   H2O + 1,2-diacylglycerol 3-diphosphate (1-18:1, 2-16:1) => phosphate + phosphatidate (1-18:1, 2-16:1) + H+  (vacuolar membrane)
   Genes: DPP1 [Q6CTQ6_KLULA]

361. PA phosphatase (1-18:1, 2-16:1), vacuolar membrane, EC 3.1.3.4, 3.1.3.81
   H2O + phosphatidate (1-18:1, 2-16:1) => phosphate + diglyceride (1-18:1, 2-16:1)  (vacuolar membrane)
   Genes: DPP1 [Q6CTQ6_KLULA]

362. DGPP phosphatase (1-16:0, 2-18:1), vacuolar membrane, EC 3.1.3.4, 3.1.3.81
   H2O + 1,2-diacylglycerol 3-diphosphate (1-16:0, 2-18:1) => phosphate + phosphatidate (1-16:0, 2-18:1) + H+  (vacuolar membrane)
   Genes: DPP1 [Q6CTQ6_KLULA]

363. PA phosphatase (1-16:0, 2-18:1), vacuolar membrane, EC 3.1.3.4, 3.1.3.81
   H2O + phosphatidate (1-16:0, 2-18:1) => phosphate + diglyceride (1-16:0, 2-18:1)  (vacuolar membrane)
   Genes: DPP1 [Q6CTQ6_KLULA]

364. DGPP phosphatase (1-16:1, 2-18:1), vacuolar membrane, EC 3.1.3.4, 3.1.3.81
   H2O + 1,2-diacylglycerol 3-diphosphate (1-16:1, 2-18:1) => phosphate + phosphatidate (1-16:1, 2-18:1) + H+  (vacuolar membrane)
   Genes: DPP1 [Q6CTQ6_KLULA]

365. PA phosphatase (1-16:1, 2-18:1), vacuolar membrane, EC 3.1.3.4, 3.1.3.81
   H2O + phosphatidate (1-16:1, 2-18:1) => phosphate + diglyceride (1-16:1, 2-18:1)  (vacuolar membrane)
   Genes: DPP1 [Q6CTQ6_KLULA]

366. DGPP phosphatase (1-18:0, 2-18:1), vacuolar membrane, EC 3.1.3.4, 3.1.3.81
   H2O + 1,2-diacylglycerol 3-diphosphate (1-18:0, 2-18:1) => phosphate + phosphatidate (1-18:0, 2-18:1) + H+  (vacuolar membrane)
   Genes: DPP1 [Q6CTQ6_KLULA]

367. PA phosphatase (1-18:0, 2-18:1), vacuolar membrane, EC 3.1.3.4, 3.1.3.81
   H2O + phosphatidate (1-18:0, 2-18:1) => phosphate + diglyceride (1-18:0, 2-18:1)  (vacuolar membrane)
   Genes: DPP1 [Q6CTQ6_KLULA]

368. DGPP phosphatase (1-18:1, 2-18:1), vacuolar membrane, EC 3.1.3.4, 3.1.3.81
   H2O + 1,2-diacylglycerol 3-diphosphate (1-18:1, 2-18:1) => phosphate + phosphatidate (1-18:1, 2-18:1) + H+  (vacuolar membrane)
   Genes: DPP1 [Q6CTQ6_KLULA]

369. PA phosphatase (1-18:1, 2-18:1), vacuolar membrane, EC 3.1.3.4, 3.1.3.81
   H2O + phosphatidate (1-18:1, 2-18:1) => phosphate + diglyceride (1-18:1, 2-18:1)  (vacuolar membrane)
   Genes: DPP1 [Q6CTQ6_KLULA]

370. lysoPA phosphatase (16:0), vacuolar membrane, EC 3.1.3.4, 3.1.3.81
   H2O + 1-acyl-sn-glycerol 3-phosphate (16:0) => phosphate + 1-monoglyceride (16:0)  (vacuolar membrane)
   Genes: DPP1 [Q6CTQ6_KLULA]

371. lysoPA phosphatase (16:1), vacuolar membrane, EC 3.1.3.4, 3.1.3.81
   H2O + 1-acyl-sn-glycerol 3-phosphate (16:1) => phosphate + 1-monoglyceride (16:1)  (vacuolar membrane)
   Genes: DPP1 [Q6CTQ6_KLULA]

372. lysoPA phosphatase (18:0), vacuolar membrane, EC 3.1.3.4, 3.1.3.81
   H2O + 1-acyl-sn-glycerol 3-phosphate (18:0) => phosphate + 1-monoglyceride (18:0)  (vacuolar membrane)
   Genes: DPP1 [Q6CTQ6_KLULA]

373. lysoPA phosphatase (18:1), vacuolar membrane, EC 3.1.3.4, 3.1.3.81
   H2O + 1-acyl-sn-glycerol 3-phosphate (18:1) => phosphate + 1-monoglyceride (18:1)  (vacuolar membrane)
   Genes: DPP1 [Q6CTQ6_KLULA]

374. DAG lipase (1-16:0, 2-18:1), mitochondrion (No1)
   H2O [mitochondrion] + diglyceride (1-16:0, 2-18:1) [mitochondrion] + 4.3862e-09 prot_Q6CUS0 [cytoplasm] => H+ [mitochondrion] + 1-monoglyceride (16:0) [mitochondrion] + oleate [mitochondrion]
   Genes: TGL2 [Q6CUS0_KLULA]

375. DAG lipase (1-16:1, 2-18:1), mitochondrion (No1)
   H2O [mitochondrion] + diglyceride (1-16:1, 2-18:1) [mitochondrion] + 4.3862e-09 prot_Q6CUS0 [cytoplasm] => H+ [mitochondrion] + oleate [mitochondrion] + 1-monoglyceride (16:1) [mitochondrion]
   Genes: TGL2 [Q6CUS0_KLULA]

376. DAG lipase (1-18:0, 2-18:1), mitochondrion (No1)
   H2O [mitochondrion] + diglyceride (1-18:0, 2-18:1) [mitochondrion] + 4.3862e-09 prot_Q6CUS0 [cytoplasm] => H+ [mitochondrion] + oleate [mitochondrion] + 1-monoglyceride (18:0) [mitochondrion]
   Genes: TGL2 [Q6CUS0_KLULA]

377. DAG lipase (1-18:1, 2-18:1), mitochondrion (No1)
   H2O [mitochondrion] + diglyceride (1-18:1, 2-18:1) [mitochondrion] + 4.3862e-09 prot_Q6CUS0 [cytoplasm] => H+ [mitochondrion] + oleate [mitochondrion] + 1-monoglyceride (18:1) [mitochondrion]
   Genes: TGL2 [Q6CUS0_KLULA]

378. PC phospholipase A2 (1-16:0, 2-16:1), lipid particle (No1)
   H2O [lipid particle] + phosphatidylcholine (1-16:0, 2-16:1) [lipid particle] + 4.3862e-09 prot_Q6CXK3 [cytoplasm] => H+ [lipid particle] + palmitoleate [lipid particle] + 1-acylglycerophosphocholine (16:0) [lipid particle]
   Genes: TGL4 [Q6CXK3_KLULA]

379. PC phospholipase A2 (1-16:1, 2-16:1), lipid particle (No1)
   H2O [lipid particle] + phosphatidylcholine (1-16:1, 2-16:1) [lipid particle] + 4.3862e-09 prot_Q6CXK3 [cytoplasm] => H+ [lipid particle] + palmitoleate [lipid particle] + 1-acylglycerophosphocholine (16:1) [lipid particle]
   Genes: TGL4 [Q6CXK3_KLULA]

380. PC phospholipase A2 (1-18:0, 2-16:1), lipid particle (No1)
   H2O [lipid particle] + phosphatidylcholine (1-18:0, 2-16:1) [lipid particle] + 4.3862e-09 prot_Q6CXK3 [cytoplasm] => H+ [lipid particle] + palmitoleate [lipid particle] + 1-acylglycerophosphocholine (18:0) [lipid particle]
   Genes: TGL4 [Q6CXK3_KLULA]

381. PC phospholipase A2 (1-18:1, 2-16:1), lipid particle (No1)
   H2O [lipid particle] + phosphatidylcholine (1-18:1, 2-16:1) [lipid particle] + 4.3862e-09 prot_Q6CXK3 [cytoplasm] => H+ [lipid particle] + palmitoleate [lipid particle] + 1-acylglycerophosphocholine (18:1) [lipid particle]
   Genes: TGL4 [Q6CXK3_KLULA]

382. PC phospholipase A2 (1-16:0, 2-18:1), lipid particle (No1)
   H2O [lipid particle] + phosphatidylcholine (1-16:0, 2-18:1) [lipid particle] + 4.3862e-09 prot_Q6CXK3 [cytoplasm] => H+ [lipid particle] + oleate [lipid particle] + 1-acylglycerophosphocholine (16:0) [lipid particle]
   Genes: TGL4 [Q6CXK3_KLULA]

383. PC phospholipase A2 (1-16:1, 2-18:1), lipid particle (No1)
   H2O [lipid particle] + phosphatidylcholine (1-16:1, 2-18:1) [lipid particle] + 4.3862e-09 prot_Q6CXK3 [cytoplasm] => H+ [lipid particle] + oleate [lipid particle] + 1-acylglycerophosphocholine (16:1) [lipid particle]
   Genes: TGL4 [Q6CXK3_KLULA]

384. PC phospholipase A2 (1-18:0, 2-18:1), lipid particle (No1)
   H2O [lipid particle] + phosphatidylcholine (1-18:0, 2-18:1) [lipid particle] + 4.3862e-09 prot_Q6CXK3 [cytoplasm] => H+ [lipid particle] + oleate [lipid particle] + 1-acylglycerophosphocholine (18:0) [lipid particle]
   Genes: TGL4 [Q6CXK3_KLULA]

385. PC phospholipase A2 (1-18:1, 2-18:1), lipid particle (No1)
   H2O [lipid particle] + phosphatidylcholine (1-18:1, 2-18:1) [lipid particle] + 4.3862e-09 prot_Q6CXK3 [cytoplasm] => H+ [lipid particle] + oleate [lipid particle] + 1-acylglycerophosphocholine (18:1) [lipid particle]
   Genes: TGL4 [Q6CXK3_KLULA]

386. PE phospholipase A2 (1-16:0, 2-16:1), lipid particle (No1)
   H2O [lipid particle] + phosphatidylethanolamine (1-16:0, 2-16:1) [lipid particle] + 4.3862e-09 prot_Q6CXK3 [cytoplasm] => H+ [lipid particle] + palmitoleate [lipid particle] + 1-acylglycerophosphoethanolamine (16:0) [lipid particle]
   Genes: TGL4 [Q6CXK3_KLULA]

387. lysoPE (1-16:0) oleoyl-CoA acyltransferase, lipid particle, EC 3.1.1.3
   oleoyl-CoA + 1-acylglycerophosphoethanolamine (16:0) => coenzyme A + phosphatidylethanolamine (1-16:0, 2-18:1)  (lipid particle)
   Genes: TGL3 [Q6CX94_KLULA]

388. PE phospholipase A2 (1-16:0, 2-18:1), lipid particle (No1)
   H2O [lipid particle] + phosphatidylethanolamine (1-16:0, 2-18:1) [lipid particle] + 4.3862e-09 prot_Q6CXK3 [cytoplasm] => H+ [lipid particle] + oleate [lipid particle] + 1-acylglycerophosphoethanolamine (16:0) [lipid particle]
   Genes: TGL4 [Q6CXK3_KLULA]

389. PE phospholipase A2 (1-16:1, 2-16:1), lipid particle (No1)
   H2O [lipid particle] + phosphatidylethanolamine (1-16:1, 2-16:1) [lipid particle] + 4.3862e-09 prot_Q6CXK3 [cytoplasm] => H+ [lipid particle] + palmitoleate [lipid particle] + 1-acylglycerophosphoethanolamine (16:1) [lipid particle]
   Genes: TGL4 [Q6CXK3_KLULA]

390. lysoPE (1-16:1) oleoyl-CoA acyltransferase, lipid particle, EC 3.1.1.3
   oleoyl-CoA + 1-acylglycerophosphoethanolamine (16:1) => coenzyme A + phosphatidylethanolamine (1-16:1, 2-18:1)  (lipid particle)
   Genes: TGL3 [Q6CX94_KLULA]

391. PE phospholipase A2 (1-16:1, 2-18:1), lipid particle (No1)
   H2O [lipid particle] + phosphatidylethanolamine (1-16:1, 2-18:1) [lipid particle] + 4.3862e-09 prot_Q6CXK3 [cytoplasm] => H+ [lipid particle] + oleate [lipid particle] + 1-acylglycerophosphoethanolamine (16:1) [lipid particle]
   Genes: TGL4 [Q6CXK3_KLULA]

392. PE phospholipase A2 (1-18:0, 2-16:1), lipid particle (No1)
   H2O [lipid particle] + phosphatidylethanolamine (1-18:0, 2-16:1) [lipid particle] + 4.3862e-09 prot_Q6CXK3 [cytoplasm] => H+ [lipid particle] + palmitoleate [lipid particle] + 1-acylglycerophosphoethanolamine (18:0) [lipid particle]
   Genes: TGL4 [Q6CXK3_KLULA]

393. lysoPE (1-18:0) oleoyl-CoA acyltransferase, lipid particle, EC 3.1.1.3
   oleoyl-CoA + 1-acylglycerophosphoethanolamine (18:0) => coenzyme A + phosphatidylethanolamine (1-18:0, 2-18:1)  (lipid particle)
   Genes: TGL3 [Q6CX94_KLULA]

394. PE phospholipase A2 (1-18:0, 2-18:1), lipid particle (No1)
   H2O [lipid particle] + phosphatidylethanolamine (1-18:0, 2-18:1) [lipid particle] + 4.3862e-09 prot_Q6CXK3 [cytoplasm] => H+ [lipid particle] + oleate [lipid particle] + 1-acylglycerophosphoethanolamine (18:0) [lipid particle]
   Genes: TGL4 [Q6CXK3_KLULA]

395. PE phospholipase A2 (1-18:1, 2-16:1), lipid particle (No1)
   H2O [lipid particle] + phosphatidylethanolamine (1-18:1, 2-16:1) [lipid particle] + 4.3862e-09 prot_Q6CXK3 [cytoplasm] => H+ [lipid particle] + palmitoleate [lipid particle] + 1-acylglycerophosphoethanolamine (18:1) [lipid particle]
   Genes: TGL4 [Q6CXK3_KLULA]

396. lysoPE (1-18:1) oleoyl-CoA acyltransferase, lipid particle, EC 3.1.1.3
   oleoyl-CoA + 1-acylglycerophosphoethanolamine (18:1) => coenzyme A + phosphatidylethanolamine (1-18:1, 2-18:1)  (lipid particle)
   Genes: TGL3 [Q6CX94_KLULA]

397. PE phospholipase A2 (1-18:1, 2-18:1), lipid particle (No1)
   H2O [lipid particle] + phosphatidylethanolamine (1-18:1, 2-18:1) [lipid particle] + 4.3862e-09 prot_Q6CXK3 [cytoplasm] => H+ [lipid particle] + oleate [lipid particle] + 1-acylglycerophosphoethanolamine (18:1) [lipid particle]
   Genes: TGL4 [Q6CXK3_KLULA]

398. glycerol kinase, EC 2.7.1.30
   ATP + glycerol => ADP + glycerol 3-phosphate + H+  (cytoplasm)
   Genes: GUT1 [Q6CQ16_KLULA]

399. glycerol-3-phosphatase, EC 3.1.3.21
   glycerol 3-phosphate + H2O => glycerol + phosphate  (cytoplasm)
   Genes: GPP2 [YER062C] or KLLA0_C11143g [Q6CTP2_KLULA]

400. diacylglycerol acyltransferase (1-16:0, 2-16:1, 3-16:0), lipid particle, EC 2.3.1.20, 2.3.1.22
   palmitoyl-CoA + diglyceride (1-16:0, 2-16:1) => coenzyme A + triglyceride (1-16:0, 2-16:1, 3-16:0)  (lipid particle)
   Genes: DGA1 [Q6CKF1_KLULA]

401. TAG lipase (1-16:0, 2-16:1, 3-16:0), lipid particle (arm)
   triglyceride (1-16:0, 2-16:1, 3-16:0) + H2O => pmet_r_3264  (lipid particle)
   Genes: LDH1 [Q6CM48_KLULA] or TGL4 [Q6CXK3_KLULA] or TGL3 [Q6CX94_KLULA] or TGL5 [YOR081C] or ATG15 [Q6CU01_KLULA]

402. TAG lipase (1-16:0, 2-16:1, 3-16:0), lipid particle (No1)
   pmet_r_3264 [lipid particle] + 4.3862e-09 prot_Q6CM48 [cytoplasm] => H+ [lipid particle] + palmitate [lipid particle] + diglyceride (1-16:0, 2-16:1) [lipid particle]
   Genes: LDH1 [Q6CM48_KLULA]

403. diacylglycerol acyltransferase (1-16:0, 2-16:1, 3-16:1), lipid particle, EC 2.3.1.20, 2.3.1.22
   palmitoleoyl-CoA(4-) + diglyceride (1-16:0, 2-16:1) => coenzyme A + triglyceride (1-16:0, 2-16:1, 3-16:1)  (lipid particle)
   Genes: DGA1 [Q6CKF1_KLULA]

404. TAG lipase (1-16:0, 2-16:1, 3-16:1), lipid particle (arm)
   triglyceride (1-16:0, 2-16:1, 3-16:1) + H2O => pmet_r_3265  (lipid particle)
   Genes: LDH1 [Q6CM48_KLULA] or TGL4 [Q6CXK3_KLULA] or TGL3 [Q6CX94_KLULA] or TGL5 [YOR081C]

405. TAG lipase (1-16:0, 2-16:1, 3-16:1), lipid particle (No1)
   4.3862e-09 prot_Q6CM48 [cytoplasm] + pmet_r_3265 [lipid particle] => H+ [lipid particle] + palmitoleate [lipid particle] + diglyceride (1-16:0, 2-16:1) [lipid particle]
   Genes: LDH1 [Q6CM48_KLULA]

406. diacylglycerol acyltransferase (1-16:0, 2-16:1, 3-18:0), lipid particle, EC 2.3.1.20, 2.3.1.22
   stearoyl-CoA + diglyceride (1-16:0, 2-16:1) => coenzyme A + triglyceride (1-16:0, 2-16:1, 3-18:0)  (lipid particle)
   Genes: DGA1 [Q6CKF1_KLULA]

407. TAG lipase (1-16:0, 2-16:1, 3-18:0), lipid particle (arm)
   triglyceride (1-16:0, 2-16:1, 3-18:0) + H2O => pmet_r_3266  (lipid particle)
   Genes: LDH1 [Q6CM48_KLULA] or TGL4 [Q6CXK3_KLULA] or TGL3 [Q6CX94_KLULA] or TGL5 [YOR081C]

408. TAG lipase (1-16:0, 2-16:1, 3-18:0), lipid particle (No1)
   4.3862e-09 prot_Q6CM48 [cytoplasm] + pmet_r_3266 [lipid particle] => H+ [lipid particle] + stearate [lipid particle] + diglyceride (1-16:0, 2-16:1) [lipid particle]
   Genes: LDH1 [Q6CM48_KLULA]

409. diacylglycerol acyltransferase (1-16:0, 2-16:1, 3-18:1), lipid particle, EC 2.3.1.20, 2.3.1.22
   oleoyl-CoA + diglyceride (1-16:0, 2-16:1) => coenzyme A + triglyceride (1-16:0, 2-16:1, 3-18:1)  (lipid particle)
   Genes: DGA1 [Q6CKF1_KLULA]

410. TAG lipase (1-16:0, 2-16:1, 3-18:1), lipid particle (arm)
   triglyceride (1-16:0, 2-16:1, 3-18:1) + H2O => pmet_r_3267  (lipid particle)
   Genes: LDH1 [Q6CM48_KLULA] or TGL4 [Q6CXK3_KLULA] or TGL3 [Q6CX94_KLULA] or TGL5 [YOR081C]

411. TAG lipase (1-16:0, 2-16:1, 3-18:1), lipid particle (No1)
   4.3862e-09 prot_Q6CM48 [cytoplasm] + pmet_r_3267 [lipid particle] => H+ [lipid particle] + oleate [lipid particle] + diglyceride (1-16:0, 2-16:1) [lipid particle]
   Genes: LDH1 [Q6CM48_KLULA]

412. DAG lipase (1-16:0, 2-16:1), lipid particle, EC 3.1.1.3
   diglyceride (1-16:0, 2-16:1) + H2O => H+ + palmitoleate + 1-monoglyceride (16:0)  (lipid particle)
   Genes: TGL3 [Q6CX94_KLULA]

413. MAG lipase (1-16:0), lipid particle, EC 3.1.1.23
   H2O + 1-monoglyceride (16:0) => H+ + palmitate + glycerol  (lipid particle)
   Genes: YJU3 [Q6CW70_KLULA]

414. TAG lipase (1-16:0, 2-16:1, 3-18:1), lipid particle (No2)
   4.3862e-09 prot_Q6CXK3 [cytoplasm] + pmet_r_3267 [lipid particle] => H+ [lipid particle] + oleate [lipid particle] + diglyceride (1-16:0, 2-16:1) [lipid particle]
   Genes: TGL4 [Q6CXK3_KLULA]

415. TAG lipase (1-16:0, 2-16:1, 3-18:1), lipid particle (No3)
   4.3862e-09 prot_Q6CX94 [cytoplasm] + pmet_r_3267 [lipid particle] => H+ [lipid particle] + oleate [lipid particle] + diglyceride (1-16:0, 2-16:1) [lipid particle]
   Genes: TGL3 [Q6CX94_KLULA]

416. TAG lipase (1-16:0, 2-16:1, 3-18:0), lipid particle (No2)
   4.3862e-09 prot_Q6CXK3 [cytoplasm] + pmet_r_3266 [lipid particle] => H+ [lipid particle] + stearate [lipid particle] + diglyceride (1-16:0, 2-16:1) [lipid particle]
   Genes: TGL4 [Q6CXK3_KLULA]

417. TAG lipase (1-16:0, 2-16:1, 3-18:0), lipid particle (No3)
   4.3862e-09 prot_Q6CX94 [cytoplasm] + pmet_r_3266 [lipid particle] => H+ [lipid particle] + stearate [lipid particle] + diglyceride (1-16:0, 2-16:1) [lipid particle]
   Genes: TGL3 [Q6CX94_KLULA]

418. TAG lipase (1-16:0, 2-16:1, 3-16:1), lipid particle (No2)
   4.3862e-09 prot_Q6CXK3 [cytoplasm] + pmet_r_3265 [lipid particle] => H+ [lipid particle] + palmitoleate [lipid particle] + diglyceride (1-16:0, 2-16:1) [lipid particle]
   Genes: TGL4 [Q6CXK3_KLULA]

419. TAG lipase (1-16:0, 2-16:1, 3-16:1), lipid particle (No3)
   4.3862e-09 prot_Q6CX94 [cytoplasm] + pmet_r_3265 [lipid particle] => H+ [lipid particle] + palmitoleate [lipid particle] + diglyceride (1-16:0, 2-16:1) [lipid particle]
   Genes: TGL3 [Q6CX94_KLULA]

420. TAG lipase (1-16:0, 2-16:1, 3-16:0), lipid particle (No2)
   4.3862e-09 prot_Q6CXK3 [cytoplasm] + pmet_r_3264 [lipid particle] => H+ [lipid particle] + palmitate [lipid particle] + diglyceride (1-16:0, 2-16:1) [lipid particle]
   Genes: TGL4 [Q6CXK3_KLULA]

421. TAG lipase (1-16:0, 2-16:1, 3-16:0), lipid particle (No3)
   pmet_r_3264 [lipid particle] + 4.3862e-09 prot_Q6CX94 [cytoplasm] => H+ [lipid particle] + palmitate [lipid particle] + diglyceride (1-16:0, 2-16:1) [lipid particle]
   Genes: TGL3 [Q6CX94_KLULA]

422. TAG lipase (1-16:0, 2-16:1, 3-16:0), lipid particle (No4)
   pmet_r_3264 [lipid particle] + 4.3862e-09 prot_Q6CU01 [cytoplasm] => H+ [lipid particle] + palmitate [lipid particle] + diglyceride (1-16:0, 2-16:1) [lipid particle]
   Genes: ATG15 [Q6CU01_KLULA]

423. diacylglycerol acyltransferase (1-16:0, 2-18:1, 3-16:0), lipid particle, EC 2.3.1.20, 2.3.1.22
   palmitoyl-CoA + diglyceride (1-16:0, 2-18:1) => coenzyme A + triglyceride (1-16:0, 2-18:1, 3-16:0)  (lipid particle)
   Genes: DGA1 [Q6CKF1_KLULA]

424. TAG lipase (1-16:0, 2-18:1, 3-16:0), lipid particle (arm)
   triglyceride (1-16:0, 2-18:1, 3-16:0) + H2O => pmet_r_3280  (lipid particle)
   Genes: LDH1 [Q6CM48_KLULA] or TGL4 [Q6CXK3_KLULA] or TGL3 [Q6CX94_KLULA] or TGL5 [YOR081C]

425. TAG lipase (1-16:0, 2-18:1, 3-16:0), lipid particle (No1)
   4.3862e-09 prot_Q6CM48 [cytoplasm] + pmet_r_3280 [lipid particle] => H+ [lipid particle] + palmitate [lipid particle] + diglyceride (1-16:0, 2-18:1) [lipid particle]
   Genes: LDH1 [Q6CM48_KLULA]

426. diacylglycerol acyltransferase (1-16:0, 2-18:1, 3-16:1), lipid particle, EC 2.3.1.20, 2.3.1.22
   palmitoleoyl-CoA(4-) + diglyceride (1-16:0, 2-18:1) => coenzyme A + triglyceride (1-16:0, 2-18:1, 3-16:1)  (lipid particle)
   Genes: DGA1 [Q6CKF1_KLULA]

427. TAG lipase (1-16:0, 2-18:1, 3-16:1), lipid particle (arm)
   triglyceride (1-16:0, 2-18:1, 3-16:1) + H2O => pmet_r_3281  (lipid particle)
   Genes: LDH1 [Q6CM48_KLULA] or TGL4 [Q6CXK3_KLULA] or TGL3 [Q6CX94_KLULA] or TGL5 [YOR081C]

428. TAG lipase (1-16:0, 2-18:1, 3-16:1), lipid particle (No1)
   4.3862e-09 prot_Q6CM48 [cytoplasm] + pmet_r_3281 [lipid particle] => H+ [lipid particle] + palmitoleate [lipid particle] + diglyceride (1-16:0, 2-18:1) [lipid particle]
   Genes: LDH1 [Q6CM48_KLULA]

429. diacylglycerol acyltransferase (1-16:0, 2-18:1, 3-18:0), lipid particle, EC 2.3.1.20, 2.3.1.22
   stearoyl-CoA + diglyceride (1-16:0, 2-18:1) => coenzyme A + triglyceride (1-16:0, 2-18:1, 3-18:0)  (lipid particle)
   Genes: DGA1 [Q6CKF1_KLULA]

430. TAG lipase (1-16:0, 2-18:1, 3-18:0), lipid particle (arm)
   triglyceride (1-16:0, 2-18:1, 3-18:0) + H2O => pmet_r_3282  (lipid particle)
   Genes: LDH1 [Q6CM48_KLULA] or TGL4 [Q6CXK3_KLULA] or TGL3 [Q6CX94_KLULA] or TGL5 [YOR081C]

431. TAG lipase (1-16:0, 2-18:1, 3-18:0), lipid particle (No1)
   4.3862e-09 prot_Q6CM48 [cytoplasm] + pmet_r_3282 [lipid particle] => H+ [lipid particle] + stearate [lipid particle] + diglyceride (1-16:0, 2-18:1) [lipid particle]
   Genes: LDH1 [Q6CM48_KLULA]

432. diacylglycerol acyltransferase (1-16:0, 2-18:1, 3-18:1), lipid particle, EC 2.3.1.20, 2.3.1.22
   oleoyl-CoA + diglyceride (1-16:0, 2-18:1) => coenzyme A + triglyceride (1-16:0, 2-18:1, 3-18:1)  (lipid particle)
   Genes: DGA1 [Q6CKF1_KLULA]

433. TAG lipase (1-16:0, 2-18:1, 3-18:1), lipid particle (arm)
   triglyceride (1-16:0, 2-18:1, 3-18:1) + H2O => pmet_r_3283  (lipid particle)
   Genes: LDH1 [Q6CM48_KLULA] or TGL4 [Q6CXK3_KLULA] or TGL3 [Q6CX94_KLULA] or TGL5 [YOR081C]

434. TAG lipase (1-16:0, 2-18:1, 3-18:1), lipid particle (No1)
   4.3862e-09 prot_Q6CM48 [cytoplasm] + pmet_r_3283 [lipid particle] => H+ [lipid particle] + oleate [lipid particle] + diglyceride (1-16:0, 2-18:1) [lipid particle]
   Genes: LDH1 [Q6CM48_KLULA]

435. DAG lipase (1-16:0, 2-18:1), lipid particle, EC 3.1.1.3
   diglyceride (1-16:0, 2-18:1) + H2O => H+ + oleate + 1-monoglyceride (16:0)  (lipid particle)
   Genes: TGL3 [Q6CX94_KLULA]

436. TAG lipase (1-16:0, 2-18:1, 3-18:1), lipid particle (No2)
   4.3862e-09 prot_Q6CXK3 [cytoplasm] + pmet_r_3283 [lipid particle] => H+ [lipid particle] + oleate [lipid particle] + diglyceride (1-16:0, 2-18:1) [lipid particle]
   Genes: TGL4 [Q6CXK3_KLULA]

437. TAG lipase (1-16:0, 2-18:1, 3-18:1), lipid particle (No3)
   4.3862e-09 prot_Q6CX94 [cytoplasm] + pmet_r_3283 [lipid particle] => H+ [lipid particle] + oleate [lipid particle] + diglyceride (1-16:0, 2-18:1) [lipid particle]
   Genes: TGL3 [Q6CX94_KLULA]

438. TAG lipase (1-16:0, 2-18:1, 3-18:0), lipid particle (No2)
   4.3862e-09 prot_Q6CXK3 [cytoplasm] + pmet_r_3282 [lipid particle] => H+ [lipid particle] + stearate [lipid particle] + diglyceride (1-16:0, 2-18:1) [lipid particle]
   Genes: TGL4 [Q6CXK3_KLULA]

439. TAG lipase (1-16:0, 2-18:1, 3-18:0), lipid particle (No3)
   4.3862e-09 prot_Q6CX94 [cytoplasm] + pmet_r_3282 [lipid particle] => H+ [lipid particle] + stearate [lipid particle] + diglyceride (1-16:0, 2-18:1) [lipid particle]
   Genes: TGL3 [Q6CX94_KLULA]

440. TAG lipase (1-16:0, 2-18:1, 3-16:1), lipid particle (No2)
   4.3862e-09 prot_Q6CXK3 [cytoplasm] + pmet_r_3281 [lipid particle] => H+ [lipid particle] + palmitoleate [lipid particle] + diglyceride (1-16:0, 2-18:1) [lipid particle]
   Genes: TGL4 [Q6CXK3_KLULA]

441. TAG lipase (1-16:0, 2-18:1, 3-16:1), lipid particle (No3)
   4.3862e-09 prot_Q6CX94 [cytoplasm] + pmet_r_3281 [lipid particle] => H+ [lipid particle] + palmitoleate [lipid particle] + diglyceride (1-16:0, 2-18:1) [lipid particle]
   Genes: TGL3 [Q6CX94_KLULA]

442. TAG lipase (1-16:0, 2-18:1, 3-16:0), lipid particle (No2)
   4.3862e-09 prot_Q6CXK3 [cytoplasm] + pmet_r_3280 [lipid particle] => H+ [lipid particle] + palmitate [lipid particle] + diglyceride (1-16:0, 2-18:1) [lipid particle]
   Genes: TGL4 [Q6CXK3_KLULA]

443. TAG lipase (1-16:0, 2-18:1, 3-16:0), lipid particle (No3)
   4.3862e-09 prot_Q6CX94 [cytoplasm] + pmet_r_3280 [lipid particle] => H+ [lipid particle] + palmitate [lipid particle] + diglyceride (1-16:0, 2-18:1) [lipid particle]
   Genes: TGL3 [Q6CX94_KLULA]